# Cytoskeleton organisation > microfilament network > actin polymerisation > actin capping protein heterodimer > component alpha

Organism: Oryza alta
Source: MapMan bin assignment (PLAZA 5.0)

Genes assigned to this bin (2):
- GWHGAZTO043318
- GWHGAZTO090910

Identifier: 20.2.2.7.1
Parent bin: Cytoskeleton organisation > microfilament network > actin polymerisation > actin capping protein heterodimer
